A KEGG organism pathway
Organism: Patella vulgata (common limpet) (Eukaryotes > Animals > other Protostomes > Mollusks)
Derived from the reference map by orthology, which does not show that the pathway is active here.
Only part of this genome's gene assignments is listed here.

[Interactions and regulation (reference wiring, genes placed by orthology)]
- Acetylcholine activates 126820604 [CHRM3] group (126820604 [CHRM3], 126821683 [CHRM3], 126811138 [CHRMN], 130010832 [CHRMN]).
- L-Adrenaline/L-Noradrenaline activates 126828147 [ADRA1B] group (126828147 [ADRA1B], 126816625 [ADRA1D], 126809527 [ADRA2A], 126815854 [ADRA2A], 126824238 [ADRA2A], 126829447 [ADRA2A], 126816169 [ADRA2B], 126829413 [ADRA2B], 126821777 [ADRB1], 126827837 [ADRB2], 126809869 [ADRB3]).
- Dopamine activates 126816113 [DRD1] group (126816113 [DRD1], 126828375 [DRD2], 126830260 [DRD2], 126818607 [DRD5], 126816807 [DRD1N]).
- 126815965 [AVP] activates 126820438 [AVPR1A]/126831743 [AVPR1A]/126831836 [AVPR1A].
- Calcitonin activates 126831858 [CALCR] group (126831858 [CALCR], 126831955 [CALCR], 126832146 [CALCR], 126807719 [CALCRL]).
- N-Acetylaspartylglutamate activates 126809826 [GRIN1] group (126809826 [GRIN1], 126811693 [GRIN2B], 126811830 [GRIN2B], 130012417 [GRIN3A]).
- 4-Aminobutanoate activates 126829458 [GABRA]/126830560 [GABRB].
- Acetylcholine activates 126809923 [CHRNA2] group (126809923 [CHRNA2], 126810602 [CHRNA2], 126810558 [CHRNA5], 126807792 [CHRNA6], 126809924 [CHRNA9], 126810601 [CHRNA9], 126816011 [CHRNA9], 126818776 [CHRNA9], 126832625 [CHRNA9], 130014056 [CHRNA9], 126832129 [CHRNB1]).
- Serotonin activates 126822301 [HTR1] group (126822301 [HTR1], 126827347 [HTR1], 126831749 [HTR1], 126832648 [HTR1], 126832650 [HTR1], 130012394 [HTR1], 126815723 [HTR4], 126825112 [HTR4], 126814735 [HTR7]).
- Histamine activates 126826731 [HRH1] group (126826731 [HRH1], 126824199 [HRH2], 126827392 [HRH2], 126828279 [HRH2], 126830372 [HRH2], 126815301 [HRH3], 126829663 [HRH3], 126830483 [HRH3]).
- ATP/UTP/ADP activates 126823336 [P2RX4].
- L-Glutamate activates 126829736 [GRIA1] group (126829736 [GRIA1], 126821666 [GRIA2], 126824355 [GRIA2], 126829511 [GRIA2], 126829737 [GRIA2], 126830475 [GRIA3], 126827453 [GRIK3], 126823275 [GRIK4], 126809826 [GRIN1], 126811693 [GRIN2B], 126811830 [GRIN2B], 130012417 [GRIN3A]).
- L-Aspartate activates 126829736 [GRIA1] group.
- L-Cysteate activates 126829736 [GRIA1] group.
- L-Homocysteic acid activates 126829736 [GRIA1] group.
- 126820991 [GPHA2] activates 126821437 [TSHR].
- Melatonin activates 126820266 [MTNR1A]/126817861 [MTNR1B].
- Glycine activates 126829283 [GLRA1]/126830927 [GLRA3].
- beta-Alanine activates 126829283 [GLRA1]/126830927 [GLRA3].
- Taurine activates 126829283 [GLRA1]/126830927 [GLRA3].
- Bombesin activates 126810605 [GRPR]/126810399 [BRS3].
- Morphine activates 126817116 [OPRK1]/126820508 [OPRL1]/126822631 [OPRL1].
- Endomorphin-1/Endomorphin-2 activates 126817116 [OPRK1]/126820508 [OPRL1]/126822631 [OPRL1].
- Prostaglandin E2 activates 126818535 [PTGER4] group (126818535 [PTGER4], 126819095 [PTGER4], 126819428 [PTGER4], 126819436 [PTGER4]).
- Sphingosine 1-phosphate/Sphinganine 1-phosphate activates 126826822 [S1PR5].
- Porphyrin activates 126809521 [TSPO]/126809522 [TSPO]/126809523 [TSPO].
- L-Glutamate/L-Aspartate/L-Cysteate activates 126810058 [GRM3] group (126810058 [GRM3], 126827038 [GRM3], 126810918 [GRM5], 126824197 [GRM6], 126810057 [GRM7], 126814726 [GRM8], 126827039 [GRM8]).
- Triiodothyronine/Thyroxine activates 126832611 [THRA].
- Adenosine activates 126807893 [ADORA2A]/126812559 [ADORA2B]/130010910 [ADORA2B].
- ATP/UTP/ADP activates 126814647 [P2RY4].
- 4-Aminobutanoate activates 126824470 [GABBR]/126825946 [GABBR].
- Progesterone activates 126829520 [PGRMC1_2].
- Progesterone activates 126829520 [PGRMC1_2].

[Genes]
- 126820604: muscarinic acetylcholine receptor M2-like [K04131]
- 126821683: muscarinic acetylcholine receptor M1 [K04131]
- 126811138: adenosine receptor A3 [K04134]
- 130010832: beta-2 adrenergic receptor-like [K04134]
- 126828147: octopamine receptor Oamb [K04136]
- 126816625: alpha-1A adrenergic receptor [K04137]
- 126809527: 5-hydroxytryptamine receptor [K04138]
- 126815854: octopamine receptor 2 [K04138]
- 126824238: octopamine receptor [K04138]
- 126829447: D(2) dopamine receptor [K04138]
- 126816169: alpha-2 adrenergic receptor [K04139]
- 126829413: uncharacterized protein LOC126829413 [K04139]
- 126821777: tyramine/octopamine receptor isoform X1 [K04141]
- 126827837: adenosine receptor A3 [K04142]
- 126809869: melatonin-related receptor [K04143]
- 126816113: dopamine receptor 1 [K04144]
- 126828375: 5-hydroxytryptamine receptor 2C [K04145]
- 126830260: dopamine D2-like receptor [K04145]
- 126816807: dopamine receptor 2 [K04148]
- 126826731: histamine H1 receptor [K04149]
- 126824199: dopamine D2-like receptor [K04150]
- 126827392: 5-hydroxytryptamine receptor 1D [K04150]
- 126828279: histamine H2 receptor [K04150]
- 126830372: octopamine receptor 1-like [K04150]
- 126815301: muscarinic acetylcholine receptor M5-like [K04151]
- 126829663: histamine H3 receptor [K04151]
- 126830483: histamine H3 receptor-like [K04151]
- 126822301: melatonin receptor type 1A-like [K04153]
- 126827347: cholecystokinin receptor type A [K04153]
- 126831749: 5-hydroxytryptamine receptor [K04153]
- 126832648: 5-hydroxytryptamine receptor [K04153]
- 126832650: 5-hydroxytryptamine receptor [K04153]
- 130012394: 5-hydroxytryptamine receptor 1B-like [K04153]
- 126815723: 5-hydroxytryptamine receptor 4 [K04160]
- 126825112: neuropeptide Y receptor type 1 [K04160]
- 126814735: 5-hydroxytryptamine receptor 1 [K04163]
- 126810605: neuropeptide CCHamide-1 receptor [K04169]
- 126810399: neuropeptide CCHamide-1 receptor [K04170]
- 126815950: neuropeptide receptor npr-1 [K04194]
- 126818790: cholecystokinin receptor type A [K04194]
- 126824080: cholecystokinin receptor-like [K04194]
- 126827136: neuropeptide Y receptor type 4 [K04194]
- 126828173: cholecystokinin receptor type A isoform X1 [K04194]
- 126829437: D(2) dopamine receptor A [K04194]
- 126829496: cholecystokinin receptor type A [K04194]
- 126829515: cholecystokinin receptor type A [K04194]
- 126829814: cholecystokinin receptor type A-like [K04194]
- 126829816: cholecystokinin receptor type A [K04194]
- 126819257: G-protein coupled receptor 54 [K04195]
- 126814276: neuropeptide Y receptor type 5-like [K04204]
- 126815309: neuropeptide F receptor-like [K04205]
- 126822505: neuropeptide Y receptor type 5 [K04205]
- 126814408: neuropeptide Y receptor type 6-like [K04206]
- 126816567: neuropeptide FF receptor 2 [K04208]
- 126815444: G-protein coupled receptor 83-like [K04210]
- 126815610: G-protein coupled receptor 83 [K04210]
- 126817116: kappa-type opioid receptor [K04214]
- 126820508: nociceptin receptor [K04216]
- 126822631: FMRFamide receptor-like [K04216]
- 126812311: somatostatin receptor type 2 [K04218]
- 126823903: FMRFamide receptor [K04220]
- 126811572: RYamide receptor [K04223]
- 130010781: RYamide receptor-like [K04223]
- 126811658: tachykinin-like peptides receptor 99D isoform X1 [K04224]
- 126811817: tachykinin-like peptides receptor 86C [K04224]
- 126820438: mesotocin receptor [K04226]
- 126831743: cephalotocin receptor 2 [K04226]
- 126831836: annetocin receptor [K04226]
- 126818029: C-X-C chemokine receptor type 4 [K04230]
- 126820262: orexin receptor type 2 [K04238]
- 126812013: orexin receptor type 2 [K04239]
- 126812550: orexin receptor type 2 [K04239]
- 126815669: orexin receptor type 2 [K04239]
- 126817353: orexin receptor type 2 [K04239]
- 126817544: QRFP-like peptide receptor [K04239]
- 126818445: orexin receptor type 2 [K04239]
- 126818936: orexin receptor type 2 [K04239]
- 126818937: orexin receptor type 2 isoform X1 [K04239]
- 126819105: orexin receptor type 2 isoform X1 [K04239]
- 126819108: orexin/Hypocretin receptor type 1 [K04239]
- 126819517: allatostatin-A receptor [K04239]
- 126819518: cholecystokinin receptor [K04239]
- 126822139: neuromedin-U receptor 2 [K04239]
- 126827049: orexin/Hypocretin receptor type 1 [K04239]
- 126827256: neuromedin-U receptor 1 isoform X1 [K04239]
- 126827648: neuromedin-U receptor 1 isoform X1 [K04239]
- 126828163: neuromedin-U receptor 1-like [K04239]
- 126829471: orexin receptor type 2 [K04239]
- 126821437: lutropin-choriogonadotropic hormone receptor [K04249]
- 126818535: prostaglandin E2 receptor EP4 subtype [K04261]
- 126819095: prostaglandin E2 receptor EP4 subtype isoform X1 [K04261]
- 126819428: prostaglandin E2 receptor EP4 subtype [K04261]
- 126819436: prostaglandin E2 receptor EP4 subtype [K04261]
- 126807893: adenosine receptor A3 [K04266]
- 126812559: adenosine receptor A2b-like [K04267]
- 130010910: melatonin receptor type 1B-B-like [K04267]
- 126814647: uncharacterized protein LOC126814647 [K04271]
- 126817645: gonadotropin-releasing hormone receptor isoform X1 [K04280]
- 126817929: adipokinetic hormone/corazonin-related peptide receptor variant I [K04280]
- 126818868: adipokinetic hormone/corazonin-related peptide receptor variant I isoform X1 [K04280]
- 126811087: FMRFamide receptor [K04282]
- 126814781: thyrotropin-releasing hormone receptor [K04282]
- 126814804: FMRFamide receptor-like [K04282]
- 126822241: sex peptide receptor-like [K04282]
- 126826682: sex peptide receptor-related protein 2-like [K04282]
- 126826687: thyrotropin-releasing hormone receptor-like [K04282]
- 126828876: FMRFamide receptor [K04282]
- 126808723: FMRFamide peptide receptor frpr-18 [K04284]
- 126818814: growth hormone secretagogue receptor type 1 [K04284]
- 126822045: orexin receptor type 2 [K04284]
- 126822240: sex peptide receptor-like [K04284]
- 126820266: melatonin receptor type 1C-like [K04285]
- 126817861: melatonin receptor type 1B-like [K04286]
- 126826822: adenosine receptor A3 [K04295]
- 126811582: G-protein coupled receptor GRL101-like [K04306]
- 126820771: G-protein coupled receptor GRL101 [K04306]
- 126831858: calcitonin receptor [K04576]
- 126831955: calcitonin receptor [K04576]
- 126832146: calcitonin gene-related peptide type 1 receptor isoform X1 [K04576]
- 126807719: calcitonin gene-related peptide type 1 receptor [K04577]
- 126831667: corticotropin-releasing factor receptor 2 [K04579]
- 126830012: PDF receptor [K04583]
- 126807820: gastric inhibitory polypeptide receptor isoform X1 [K04585]
- 126831785: secretin receptor isoform X1 [K04585]
- 126831980: parathyroid hormone/parathyroid hormone-related peptide receptor [K04585]
- 126832296: secretin receptor [K04585]
- 126832472: parathyroid hormone/parathyroid hormone-related peptide receptor isoform X1 [K04585]
- 126810918: metabotropic glutamate receptor 5 [K04604]
- 126810058: metabotropic glutamate receptor 3 [K04606]
- 126827038: metabotropic glutamate receptor 3 isoform X1 [K04606]
- 126824197: metabotropic glutamate receptor [K04608]
- 126810057: metabotropic glutamate receptor 4 [K04609]
- 126814726: metabotropic glutamate receptor 8 [K04610]
- 126827039: metabotropic glutamate receptor 8 [K04610]
- 126824470: gamma-aminobutyric acid type B receptor subunit 2 [K04615]
- 126825946: gamma-aminobutyric acid type B receptor subunit 1 [K04615]
- 126809923: acetylcholine receptor subunit alpha isoform X1 [K04804]
- 126810602: neuronal acetylcholine receptor subunit alpha-2 [K04804]
- 126810558: nicotinic acetylcholine receptor alpha-5 [K04807]
- 126807792: neuronal acetylcholine receptor subunit alpha-3 [K04808]
- 126809924: acetylcholine receptor subunit beta-like 2 isoform X1 [K04810]
- 126810601: neuronal acetylcholine receptor subunit beta-3 [K04810]
- 126816011: neuronal acetylcholine receptor subunit alpha-10 [K04810]
- 126818776: neuronal acetylcholine receptor subunit alpha-10 [K04810]
- 126832625: neuronal acetylcholine receptor subunit alpha-10 isoform X1 [K04810]
- 130014056: neuronal acetylcholine receptor subunit alpha-2-like [K04810]
- 126832129: nicotinic acetylcholine receptor beta-1 [K04812]
- 126810664: pyrokinin-1 receptor [K05052]
- 126810675: neuromedin-U receptor 2 [K05052]
- 126811493: pyrokinin-1 receptor [K05052]
- 126811571: pyrokinin-1 receptor [K05052]
- 126819307: pyrokinin-1 receptor [K05052]
- 126810687: FMRFamide receptor [K05053]
- 126816568: FMRFamide receptor-like [K05053]
- 126824081: cholecystokinin receptor [K05053]
- 126814233: neuromedin-U receptor 1 [K05054]
- 126829458: gamma-aminobutyric acid receptor alpha-like [K05175]
- 126830560: gamma-aminobutyric acid receptor subunit beta [K05181]
- 126829283: glycine receptor subunit alpha-2 [K05193]
- 126830927: glycine receptor alpha-3 [K05195]
- 126829736: glutamate receptor 1 [K05197]
- 126821666: glutamate receptor 2 [K05198]
- 126824355: glutamate receptor 2 [K05198]
- 126829511: glutamate receptor isoform X1 [K05198]
- 126829737: glutamate receptor isoform X1 [K05198]
- 126830475: glutamate receptor [K05199]
- 126827453: glutamate receptor 1 [K05203]
- 126823275: glutamate receptor, ionotropic kainate 4 [K05204]
- 126809826: glutamate receptor ionotropic, NMDA 1 [K05208]
- 126811693: glutamate receptor ionotropic, NMDA 2B [K05210]
- 126811830: glutamate receptor ionotropic, NMDA 2B isoform X1 [K05210]
- 130012417: glutamate receptor ionotropic, NMDA 3A [K05213]
- 126823336: P2X purinoceptor 4 [K05218]
- 126815965: arginine vasopressin [K05242]
- 126832611: thyroid hormone receptor alpha [K05547]
- 126809521: translocator protein [K05770]
- 126809522: translocator protein [K05770]
- 126809523: translocator protein [K05770]
- 126818607: D(2) dopamine receptor [K05840]
- 126810433: neuropeptide FF receptor 2 [K08375]
- 126812399: neuropeptide SIFamide receptor-like [K08375]
- 126812453: QRFP-like peptide receptor [K08375]
- 126818574: gastrin/cholecystokinin type B receptor [K08375]
- 126824267: trissin receptor-like [K08375]
- 126827696: cholecystokinin receptor [K08375]
- 130012879: allatostatin-A receptor-like [K08375]
- 126807685: cardioacceleratory peptide receptor [K08376]
- 126832685: cardioacceleratory peptide receptor isoform X1 [K08376]
- 126832690: cardioacceleratory peptide receptor-like [K08376]
- 126810098: QRFP-like peptide receptor [K08378]
- 126819045: allatostatin-A receptor [K08378]
- 126829520: membrane-associated progesterone receptor component 1 [K17278]
- 126820991: glycoprotein hormone alpha-2 [K25483]
- 126823405: opioid growth factor receptor [K27951]

This pathway is Neuroactive ligand-receptor interaction - Patella vulgata (common limpet).
KEGG pathway pvul04080
Class: Environmental Information Processing > Signaling molecules and interaction
